Photosynthesis > photophosphorylation > Cytb6/f to PS-I electron carriers > plastocyanin copper-protein (PetE)
Asparagus officinalis, MapMan bin assignment (PLAZA 5.0)

Identifier: 1.1.3.1
Parent bin: Photosynthesis > photophosphorylation > Cytb6/f to PS-I electron carriers

Genes assigned to this bin (2):
- evm.TU.AsparagusV1_04.2858.V1.1
- evm.TU.AsparagusV1_05.2120.V1.1
